Nitrate reduction (assimilation) in Micromonospora inyonensis

Class: Nitrogen metabolism. Proteins placed by automatic annotation (unreviewed entries).

Member: assimilatory sulfite reductase (ferredoxin) (EC 1.8.7.1). Genes: GA0074694_0499 (A0A1C6R9N8)
  hydrogen sulfide + 6 oxidized [2Fe-2S]-[ferredoxin] + 3 H2O = sulfite + 6 reduced [2Fe-2S]-[ferredoxin] + 7 H(+) [RHEA:23132]
